Purine and Pyrimidine Biosynthesis in Avibacterium paragallinarum JF4211
Subsystem of EMBL GEMs Avibacterium paragallinarum JF4211, a genome-scale metabolic model of Avibacterium paragallinarum JF4211. It holds 19 reactions and 16 genes.
The model file names no subsystems; reactions are grouped by the subsystem or pathway that their identifiers have in BiGG, VMH, KEGG or MetaCyc, so a group may be only a fragment of its pathway.

reaction | equation | compartment | EC | gene rule | PMID
Adenylosuccinate synthase | L-Aspartate + GTP + IMP -> N6-(1,2-Dicarboxyethyl)-AMP + GDP + 2 H+ + Phosphate | cytosol | 6.3.4.4 | WP_017806052.1 | -
Adenylsuccinate lyase | N6-(1,2-Dicarboxyethyl)-AMP <-> AMP + Fumarate | cytosol | 4.3.2.2 | - | -
Adenylosuccinate lyase | (S)-2-[5-Amino-1-(5-phospho-D-ribosyl)imidazole-4-carboxamido]succinate <-> 5-Amino-1-(5-Phospho-D-ribosyl)imidazole-4-carboxamide + Fumarate | cytosol | 4.3.2.2 | - | -
Phosphoribosylaminoimidazolecarboxamide formyltransferase | 10-Formyltetrahydrofolate + 5-Amino-1-(5-Phospho-D-ribosyl)imidazole-4-carboxamide <-> 5-Formamido-1-(5-phospho-D-ribosyl)imidazole-4-carboxamide + 5,6,7,8-Tetrahydrofolate | cytosol | 2.1.2.3 | WP_021724594.1 | -
IMP cyclohydrolase | H2O + IMP <-> 5-Formamido-1-(5-phospho-D-ribosyl)imidazole-4-carboxamide | cytosol | 3.5.4.10 | WP_021724594.1 | -
Phosphoribosylglycinamide formyltransferase | 10-Formyltetrahydrofolate + N1-(5-Phospho-D-ribosyl)glycinamide <-> N2-Formyl-N1-(5-phospho-D-ribosyl)glycinamide + H+ + 5,6,7,8-Tetrahydrofolate | cytosol | 2.1.2.2 | WP_017807074.1 | -
Phosphoribosylformylglycinamidine synthase | ATP + N2-Formyl-N1-(5-phospho-D-ribosyl)glycinamide + L-Glutamine + H2O -> ADP + 2-(Formamido)-N1-(5-phospho-D-ribosyl)acetamidine + L-Glutamate + H+ + Phosphate | cytosol | 6.3.5.3 | - | -
Phosphoribosylaminoimidazole synthase | ATP + 2-(Formamido)-N1-(5-phospho-D-ribosyl)acetamidine -> ADP + 5-amino-1-(5-phospho-D-ribosyl)imidazole + 2 H+ + Phosphate | cytosol | 6.3.3.1 | WP_017807075.1 | -
Phosphoribosylaminoimidazole carboxylase | 5-amino-1-(5-phospho-D-ribosyl)imidazole + ATP + Bicarbonate -> 5-phosphoribosyl-5-carboxyaminoimidazole + ADP + H+ + Phosphate | cytosol | 6.3.4.18 | WP_021724432.1 | -
Phosphoribosylaminoimidazole carboxylase (mutase rxn) | 5-amino-1-(5-phospho-D-ribosyl)imidazole-4-carboxylate <-> 5-phosphoribosyl-5-carboxyaminoimidazole | cytosol | 5.4.99.18 | purE [WP_017806546_1] | -
CTP synthase (glutamine) | ATP + L-Glutamine + H2O + UTP -> ADP + CTP + L-Glutamate + 2 H+ + Phosphate | cytosol | 6.3.4.2 | WP_021723480.1 | -
IMP dehydrogenase | H2O + IMP + NAD+ -> H+ + NADH + Xanthosine 5'-phosphate | cytosol | 1.1.1.205 | WP_017807209.1 or WP_017807538.1 | -
GMP synthase | ATP + L-Glutamine + H2O + Xanthosine 5'-phosphate -> AMP + L-Glutamate + GMP + 2 H+ + Diphosphate | cytosol | 6.3.5.2 | WP_017807205.1 | -
Orotidine-5'-phosphate decarboxylase | H+ + Orotidine 5'-phosphate -> CO2 + UMP | cytosol | 4.1.1.23 | pyrF [WP_017806998_1] | -
Orotate phosphoribosyltransferase | Orotidine 5'-phosphate + Diphosphate <-> Orotate + 5-Phospho-alpha-D-ribose 1-diphosphate | cytosol | 2.4.2.10 | WP_026138455.1 | -
Glutamine phosphoribosyldiphosphate amidotransferase | L-Glutamine + H2O + 5-Phospho-alpha-D-ribose 1-diphosphate -> L-Glutamate + Diphosphate + 5-Phospho-beta-D-ribosylamine | cytosol | 2.4.2.14 | WP_017806541.1 | -
Phosphoribosylglycinamide synthase | ATP + Glycine + 5-Phospho-beta-D-ribosylamine <-> ADP + N1-(5-Phospho-D-ribosyl)glycinamide + H+ + Phosphate | cytosol | 6.3.4.13 | WP_021724596.1 | -
GAR transformylase-T | ATP + Formate + N1-(5-Phospho-D-ribosyl)glycinamide -> ADP + N2-Formyl-N1-(5-phospho-D-ribosyl)glycinamide + H+ + Phosphate | cytosol | 2.1.2.- | WP_017807311.1 | -
Phosphoribosylaminoimidazolesuccinocarboxamide synthase | 5-amino-1-(5-phospho-D-ribosyl)imidazole-4-carboxylate + L-Aspartate + ATP -> (S)-2-[5-Amino-1-(5-phospho-D-ribosyl)imidazole-4-carboxamido]succinate + ADP + H+ + Phosphate | cytosol | 6.3.2.6 | WP_021724605.1 | -